NAD(+) biosynthesis in Hymenochirus curtipes

Class: Cofactor biosynthesis. Proteins placed by automatic annotation (unreviewed entries).

Sub-pathway: nicotinamide D-ribonucleotide from 5-phospho-alpha-D-ribose 1-diphosphate and nicotinamide
Step 1 of 1: nicotinamide phosphoribosyltransferase (EC 2.4.2.12). Genes: G5DZE4
  beta-nicotinamide D-ribonucleotide + diphosphate = 5-phospho-alpha-D-ribose 1-diphosphate + nicotinamide + H(+) [RHEA:16149]
